Glycine biosynthesis in Candidatus Riesia pediculischaeffi

Class: Amino-acid biosynthesis. Proteins placed by automatic annotation (unreviewed entries).

Sub-pathway: glycine from L-serine
Step 1 of 1: glycine hydroxymethyltransferase (EC 2.1.2.1). Genes: glyA (AOQ87_01195, A0A1V0HLE0)
  (6R)-5,10-methylene-5,6,7,8-tetrahydrofolate + glycine + H2O = (6S)-5,6,7,8-tetrahydrofolate + L-serine [RHEA:15481]
